Trehalose biosynthesis in Brassica oleracea var. oleracea

Class: Glycan biosynthesis. Proteins placed by automatic annotation (unreviewed entries).

Member: trehalose-phosphatase (EC 3.1.3.12). Genes: Bo00615s250 (A0A0D2ZQ53), Bo00790s030 (A0A0D2ZR41), Bo1g002810 (A0A0D3A104), Bo1g028410 (A0A0D3A575), Bo2g050480 (A0A0D3AMZ0), Bo2g093190 (A0A0D3ARE1), Bo3g005430 (A0A0D3B0F8), Bo3g152600 (A0A0D3BJK6), Bo4g149380 (A0A0D3C147), Bo6g121750 (A0A0D3D1I0), Bo7g108040 (A0A0D3DFF6), Bo7g119030 (A0A0D3DIA5), Bo9g101140 (A0A0D3EA19), Bo9g173440 (A0A0D3EGJ9)
  alpha,alpha-trehalose 6-phosphate + H2O = alpha,alpha-trehalose + phosphate [RHEA:23420]
